Glycosylphosphatidylinositol-anchor biosynthesis in Hamiltosporidium magnivora

Class: Glycolipid biosynthesis. Proteins placed by automatic annotation (unreviewed entries).

Other members. Genes: CWI36_1543p0010 (A0A4Q9L0A5), CWI36_0902p0010 (A0A4Q9L7N7), CWI36_0727p0010 (A0A4Q9LAH5), CWI36_0404p0040 (A0A4Q9LF71), CWI36_0218p0030 (A0A4Q9LI60), CWI36_0052p0040 (A0A4Q9LLK1)
